Lysine biosynthesis in Aureimonas jatrophae L7 484 KACC 16230 DSM 25025
Subsystem of EMBL GEMs Aureimonas jatrophae L7 484 KACC 16230 DSM 25025, a genome-scale metabolic model of Aureimonas jatrophae L7 484 KACC 16230 DSM 25025. It holds 3 reactions and 2 genes.
The model file names no subsystems; reactions are grouped by the subsystem or pathway that their identifiers have in BiGG, VMH, KEGG or MetaCyc, so a group may be only a fragment of its pathway.

1. L-2,3,4,5-tetrahydrodipicolinate N2-acetyltransferase (THPAT), EC 2.3.1.89
   Acetyl-CoA + H2O + 2,3,4,5-Tetrahydrodipicolinate => CoA + N-Acetyl-L-2-amino-6-oxopimelate  (cytosol)
   Genes: WP_090677353.1

2. E N-acetyl-L,L-diaminopimelate aminotransferase (ADAPAT), EC 2.6.1.-
   L-Glutamate + N-Acetyl-L-2-amino-6-oxopimelate <=> 2-Oxoglutarate + N6-Acetyl-LL-2,6-diaminoheptanedioate  (cytosol)
   Genes: WP_090675912.1

3. N-acetyl-L,L-diaminopimelate deacetylase (DAPDA), EC 3.5.1.47
   H2O + N6-Acetyl-LL-2,6-diaminoheptanedioate <=> LL-2,6-Diaminoheptanedioate + Acetate  (cytosol)